Pathway: Sulfur relay system - Fibrella aestuarina
KEGG pathway fae04122
Organism: Fibrella aestuarina (Prokaryotes > Bacteria > Bacteroidota > Fibrella)
Projected from a reference pathway through KEGG orthologs, so not all of it need apply to this organism.
Class: Genetic Information Processing > Folding, sorting and degradation

Ubiquitin and ubiquitin-like proteins (Ubls) are signalling messengers that control many cellular functions, such as cell proliferation, apoptosis, and DNA repair. It is suggested that Ub-protein modification evolved from prokaryotic sulfurtransfer systems. Molybdenum cofactor (Moco) and thiamin are sulfur-containing cofactors whose biosynthesis includes a key sulfur transfer step that uses unique sulfur carrier proteins, MoaD and ThiS. Ubiquitin, MoaD, and ThiS are all structurally related proteins whose C-termini are activated through adenylation by homologous E1-like enzymes. s2T biosynthesis may share similar chemistry with Moco and thiamin synthesis. In Saccharomyces cerevisiae, Urm1 and Uba4 function as part of a ubl protein conjugation system, though they have sequence homology to bacterial sulfur-transfer enzymes and the ability to function in sulfur transfer.

Interactions and regulation (reference wiring, genes placed by orthology):
* FAES_1507 [iscS]/FAES_3800 [iscS] activates FAES_0083 [moeZR].

Genes:
* FAES_1507: cysteine desulfurase [K04487; EC 2.8.1.7]
* FAES_3800: Cysteine desulfurase [K04487; EC 2.8.1.7]
* FAES_1943: tRNA(5-methylaminomethyl-2-thiouridylate)-methyltransferase [K00566; EC 2.8.1.13]
* moaE (FAES_5364): Molybdopterin-converting factor subunit 2 Molybdopterin synthase subunit 2 [K03635; EC 2.8.1.12]
* FAES_2187: molybdenum cofactor biosynthesis protein [K03639; EC 4.1.99.22]
* FAES_0083: UBA/THIF-type NAD/FAD binding protein [K21147; EC 2.7.7.80, 2.7.7.-, 2.8.1.11, 2.8.1.-]
* FAES_3698: molybdenum cofactor biosynthesis protein [K03637; EC 4.6.1.17]
